XMP biosynthesis via de novo pathway in Idiomarina loihiensis L2TR

Class: Purine metabolism. Proteins placed by automatic annotation (unreviewed entries).

Sub-pathway: XMP from IMP
Step 1 of 1: IMP dehydrogenase (EC 1.1.1.205). Genes: guaB (IL0578, Q5QWW6)
  IMP + NAD(+) + H2O = XMP + NADH + H(+) [RHEA:11708]
